Alanine and aspartate metabolism in Corynebacterium tuberculostearicum SK141
Subsystem of AGORA2 Corynebacterium tuberculostearicum SK141, a genome-scale metabolic model of Corynebacterium tuberculostearicum SK141, version 2.01. It holds 10 reactions and 11 genes.

reaction | equation | compartment | EC | gene rule | PMID
L-alanine dehydrogenase | L-alanine + H2O + NAD+ -> H+ + NADH + Ammonium + Pyruvate | cytosol | 1.4.1.1 | 553206.4.594.peg | -
Alanine Racemase | L-alanine <-> D-alanine | cytosol | 5.1.1.1 | 553206.4.308.peg | -
D-alanine--D-alanine ligase (EC 6.3.2.4) | 2 D-alanine + ATP -> ADP + D-Alanyl-D-alanine + H+ + phosphate | cytosol | 6.3.2.4 | - | -
N-Acetyl-L-Aspartate Amidohydrolase | N-acetyl-L-aspartate(2-) + H2O -> Acetate + L-aspartate | cytosol | 3.5.1.15 | g.2253.peg.911 | -
Argininosuccinate Synthase | L-aspartate + ATP + L-citrulline -> AMP + N(omega)-(L-Arginino)succinate + H+ + Diphosphate | cytosol | 6.3.4.5 | 553206.4.955_23.peg | -
Argininosuccinate Lyase | N(omega)-(L-Arginino)succinate <-> L-arginine + Fumarate | cytosol | 4.3.2.1 | 553206.4.2161_25.peg or 553206.4.956_26.peg | -
Asparagine Synthase (Glutamine-Hydrolysing) | L-aspartate + ATP + L-glutamine + H2O -> AMP + L-asparagine + L-glutamate + H+ + Diphosphate | cytosol | 6.3.5.4 | 553206.4.1657_11.peg | -
L-Asparagine Amidohydrolase / Cyanoamino Acid Metabolism / Nitrogen Metabolism Ec:3.5.1.1 Ec:3.5.1.38 | L-asparagine + H2O -> L-aspartate + Ammonium | cytosol | 3.5.1.38 | 553206.4.1606_15.peg or 553206.4.2173_15.peg | -
L-aspartase | L-aspartate -> Fumarate + Ammonium | cytosol | 4.3.1.1 | 553206.4.peg.479 | -
Aspartate Transaminase | 2-Oxoglutarate + L-aspartate <-> L-glutamate + Oxaloacetate | cytosol | 2.6.1.1 | 553206.4.1867.peg | -